Organism: Davidia involucrata
Source: MapMan bin assignment (PLAZA 5.0)

Genes assigned to this bin (4):
Dinv03966 Dinv10894 Dinv18557 Dinv22325

MapMan bin: Protein biosynthesis > ribosome biogenesis > large ribosomal subunit (LSU) > LSU proteome > component RPL8
Identifier: 17.1.2.1.7
Parent bin: Protein biosynthesis > ribosome biogenesis > large ribosomal subunit (LSU) > LSU proteome
